A KEGG organism pathway
Organism: Paracoccidioides brasiliensis (Eukaryotes > Fungi > Ascomycetes > Eurotiomycetes)
The steps and any description are KEGG's general ones. This genome's genes are matched to them by orthology.

[Reaction sequence 1]
Step 1: beta-D-Glucose 6-phosphate => D-Glucono-1,5-lactone 6-phosphate. beta-D-Glucose 6-phosphate + NADP+ <=> D-Glucono-1,5-lactone 6-phosphate + NADPH + H+ (R02736, EC 1.1.1.363, 1.1.1.49). Catalysed by glucose-6-phosphate 1-dehydrogenase: PADG_04200. Alternatively: beta-D-Glucose 6-phosphate + NAD+ <=> D-Glucono-1,5-lactone 6-phosphate + NADH + H+ (R10907, EC 1.1.1.363). Catalysed by glucose-6-phosphate 1-dehydrogenase: PADG_04200.
Step 2: D-Glucono-1,5-lactone 6-phosphate => 6-Phospho-D-gluconate. D-Glucono-1,5-lactone 6-phosphate + H2O <=> 6-Phospho-D-gluconate (R02035, EC 3.1.1.31). Catalysed by 6-phosphogluconolactonase: PADG_07771.
Step 3: 6-Phospho-D-gluconate => D-Ribulose 5-phosphate. 6-Phospho-D-gluconate + NADP+ <=> D-Ribulose 5-phosphate + CO2 + NADPH + H+ (R01528, EC 1.1.1.44). Catalysed by 6-phosphogluconate dehydrogenase: PADG_03651. Alternatively: 6-Phospho-D-gluconate + NAD+ <=> D-Ribulose 5-phosphate + CO2 + NADH + H+ (R10221, EC 1.1.1.343). Catalysed by 6-phosphogluconate dehydrogenase: PADG_03651.
Step 4: D-Ribulose 5-phosphate <=> D-Xylulose 5-phosphate (R01529, EC 5.1.3.1). Catalysed by ribulose-phosphate 3-epimerase: PADG_00141.
Step 5: From the product of step 3: D-Ribulose 5-phosphate <=> D-Ribose 5-phosphate. D-Ribose 5-phosphate <=> D-Ribulose 5-phosphate (R01056, EC 5.3.1.6). Catalysed by ribose 5-phosphate isomerase A: PADG_04989; ribose 5-phosphate isomerase B: PADG_01360.
Step 6: D-Ribose 5-phosphate + D-Xylulose 5-phosphate <=> Sedoheptulose 7-phosphate + D-Glyceraldehyde 3-phosphate. Sedoheptulose 7-phosphate + D-Glyceraldehyde 3-phosphate <=> D-Ribose 5-phosphate + D-Xylulose 5-phosphate (R01641, EC 2.2.1.1). Catalysed by transketolase: PADG_04604.
Step 7: Sedoheptulose 7-phosphate + D-Glyceraldehyde 3-phosphate <=> D-Erythrose 4-phosphate + D-Fructose 6-phosphate (R08575, EC 2.2.1.2). Catalysed by transaldolase: PADG_07420.
Step 8: D-Erythrose 4-phosphate + D-Xylulose 5-phosphate <=> D-Fructose 6-phosphate + D-Glyceraldehyde 3-phosphate. D-Fructose 6-phosphate + D-Glyceraldehyde 3-phosphate <=> D-Erythrose 4-phosphate + D-Xylulose 5-phosphate (R01067, EC 2.2.1.1). Catalysed by transketolase: PADG_04604.
Step 9: D-Fructose 6-phosphate <=> alpha-D-Glucose 6-phosphate. alpha-D-Glucose 6-phosphate <=> D-Fructose 6-phosphate (R13199, EC 5.3.1.9). Catalysed by glucose-6-phosphate isomerase: PADG_00451.
Step 10: alpha-D-Glucose 6-phosphate <=> beta-D-Glucose 6-phosphate (R02739, EC 5.3.1.9). Catalysed by glucose-6-phosphate isomerase: PADG_00451.

[Reaction sequence 2 (genes listed for only part of it)]
Step 1: D-Ribulose 5-phosphate + Formaldehyde <=> D-arabino-Hex-3-ulose 6-phosphate. Reaction R05338. No gene is listed for this step.
Step 2: D-arabino-Hex-3-ulose 6-phosphate <=> D-Fructose 6-phosphate. Reaction R05339. No gene is listed for this step.
Step 3: D-Fructose 6-phosphate => D-Fructose 1,6-bisphosphate. ATP + D-Fructose 6-phosphate <=> ADP + D-Fructose 1,6-bisphosphate (R00756, EC 2.7.1.11). Catalysed by 6-phosphofructokinase 1: PADG_00192.
Step 4: D-Fructose 1,6-bisphosphate <=> D-Glyceraldehyde 3-phosphate. D-Fructose 1,6-bisphosphate <=> Glycerone phosphate + D-Glyceraldehyde 3-phosphate (R01068, EC 4.1.2.13). Catalysed by fructose-bisphosphate aldolase, class II: PADG_08012, PADG_00668.

[Further reactions]
  D-Ribose 5-phosphate <=> 5-Phospho-alpha-D-ribose 1-diphosphate. ATP + D-Ribose 5-phosphate <=> AMP + 5-Phospho-alpha-D-ribose 1-diphosphate (R01049, EC 2.7.6.1). Catalysed by ribose-phosphate pyrophosphokinase: PADG_00780, PADG_11296, PADG_07217.
  D-Xylulose 5-phosphate => D-Glyceraldehyde 3-phosphate. D-Xylulose 5-phosphate + Orthophosphate <=> Acetyl phosphate + D-Glyceraldehyde 3-phosphate + H2O (R01621, EC 4.1.2.9). Catalysed by xylulose-5-phosphate/fructose-6-phosphate phosphoketolase: PADG_00941.
  D-Fructose 1,6-bisphosphate => D-Fructose 6-phosphate. D-Fructose 1,6-bisphosphate + H2O <=> D-Fructose 6-phosphate + Orthophosphate (R00762, EC 3.1.3.11). Catalysed by fructose-1,6-bisphosphatase I: PADG_01706.
  alpha-D-Glucose 6-phosphate <=> beta-D-Fructose 6-phosphate (R02740, EC 5.3.1.9). Catalysed by glucose-6-phosphate isomerase: PADG_00451.
  D-Gluconic acid => 6-Phospho-D-gluconate. ATP + D-Gluconic acid <=> ADP + 6-Phospho-D-gluconate (R01737, EC 2.7.1.12). Catalysed by gluconokinase: PADG_01798.
  D-Glucono-1,5-lactone => D-Gluconic acid. D-Glucono-1,5-lactone + H2O <=> D-Gluconic acid (R01519, EC 3.1.1.17). Catalysed by gluconolactonase: PADG_05855.
  D-Ribose <=> D-Ribose 5-phosphate. ATP + D-Ribose <=> ADP + D-Ribose 5-phosphate (R01051, EC 2.7.1.15). Catalysed by ribokinase: PADG_11977.
  alpha-D-Ribose 1-phosphate <=> D-Ribose 5-phosphate (R01057, EC 5.4.2.2). Catalysed by phosphoglucomutase: PADG_11132, PADG_06493.
  2-Deoxy-D-ribose 5-phosphate <=> D-Glyceraldehyde 3-phosphate. 2-Deoxy-D-ribose 5-phosphate <=> D-Glyceraldehyde 3-phosphate + Acetaldehyde (R01066, EC 4.1.2.4). Catalysed by deoxyribose-phosphate aldolase: PADG_06054.
  Deoxyribose <=> 2-Deoxy-D-ribose 5-phosphate. 2-Deoxy-D-ribose 5-phosphate + ADP <=> Deoxyribose + ATP (R02750, EC 2.7.1.15). Catalysed by ribokinase: PADG_11977.

Name of this pathway: Pentose phosphate pathway - Paracoccidioides brasiliensis
KEGG pathway pbn00030
Class: Metabolism > Carbohydrate metabolism

[Modules complete in this genome]
  Pentose phosphate pathway (Pentose phosphate cycle) (M00004)
  PRPP biosynthesis, ribose-5P => PRPP (M00005)
  Pentose phosphate pathway, oxidative phase, glucose-6P => ribulose-5P (M00006)
  Pentose phosphate pathway, non-oxidative phase, fructose-6P => ribose-5P (M00007)
